Pathway: Biotin metabolism - Secundilactobacillus paracollinoides
KEGG pathway lpd00780
Organism: Secundilactobacillus paracollinoides (Prokaryotes > Bacteria > Bacilli > Secundilactobacillus)
Projected from a reference pathway through KEGG orthologs, so not all of it need apply to this organism.
Class: Metabolism > Metabolism of cofactors and vitamins

Pimeloyl-ACP biosynthesis, BioC-BioH pathway, malonyl-ACP => pimeloyl-ACP (module M00572, partly present)
1) Malonyl-[acyl-carrier protein] => Malonyl-[acp] methyl ester. Reaction R09543. No gene is listed for this step.
2) Malonyl-[acp] methyl ester => 3-Ketoglutaryl-[acp] methyl ester. Malonyl-[acp] methyl ester + Malonyl-[acyl-carrier protein] <=> 3-Ketoglutaryl-[acp] methyl ester + CO2 + Acyl-carrier protein (R10115, EC 2.3.1.179). Catalysed by 3-oxoacyl-[acyl-carrier-protein] synthase II: AYR62_06875.
3) 3-Ketoglutaryl-[acp] methyl ester => 3-Hydroxyglutaryl-[acp] methyl ester. 3-Ketoglutaryl-[acp] methyl ester + NADPH + H+ <=> 3-Hydroxyglutaryl-[acp] methyl ester + NADP+ (R10116, EC 1.1.1.100). Catalysed by 3-oxoacyl-[acyl-carrier protein] reductase: AYR62_11670, AYR62_06880.
4) 3-Hydroxyglutaryl-[acp] methyl ester => Enoylglutaryl-[acp] methyl ester. 3-Hydroxyglutaryl-[acp] methyl ester <=> Enoylglutaryl-[acp] methyl ester + H2O (R10117, EC 4.2.1.59). Catalysed by 3-hydroxyacyl-[acyl-carrier-protein] dehydratase: AYR62_06865, AYR62_06910.
5) Enoylglutaryl-[acp] methyl ester => Glutaryl-[acp] methyl ester. Enoylglutaryl-[acp] methyl ester + NADPH + H+ <=> Glutaryl-[acp] methyl ester + NADP+ (R10118, EC 1.3.1.10). Catalysed by enoyl-[acyl-carrier protein] reductase I: AYR62_02035.
6) Glutaryl-[acp] methyl ester => 3-Ketopimeloyl-[acp] methyl ester. Glutaryl-[acp] methyl ester + Malonyl-[acyl-carrier protein] <=> 3-Ketopimeloyl-[acp] methyl ester + CO2 + Acyl-carrier protein (R10119, EC 2.3.1.179). Catalysed by 3-oxoacyl-[acyl-carrier-protein] synthase II: AYR62_06875.
7) 3-Ketopimeloyl-[acp] methyl ester => 3-Hydroxypimeloyl-[acp] methyl ester. 3-Ketopimeloyl-[acp] methyl ester + NADPH + H+ <=> 3-Hydroxypimeloyl-[acp] methyl ester + NADP+ (R10120, EC 1.1.1.100). Catalysed by 3-oxoacyl-[acyl-carrier protein] reductase: AYR62_11670, AYR62_06880.
8) 3-Hydroxypimeloyl-[acp] methyl ester => Enoylpimeloyl-[acp] methyl ester. 3-Hydroxypimeloyl-[acp] methyl ester <=> Enoylpimeloyl-[acp] methyl ester + H2O (R10121, EC 4.2.1.59). Catalysed by 3-hydroxyacyl-[acyl-carrier-protein] dehydratase: AYR62_06865, AYR62_06910.
9) Enoylpimeloyl-[acp] methyl ester => Pimeloyl-[acyl-carrier protein] methyl ester. Enoylpimeloyl-[acp] methyl ester + NADPH + H+ <=> Pimeloyl-[acyl-carrier protein] methyl ester + NADP+ (R10122, EC 1.3.1.10). Catalysed by enoyl-[acyl-carrier protein] reductase I: AYR62_02035.
10) Pimeloyl-[acyl-carrier protein] methyl ester => Pimeloyl-[acyl-carrier protein]. Reaction R09725. No gene is listed for this step.

Further reactions
* Biotin => Biotinyl-5'-AMP. ATP + Biotin <=> Diphosphate + Biotinyl-5'-AMP (R01074, EC 6.3.4.15). Catalysed by BirA family transcriptional regulator, biotin operon repressor / biotin---[acetyl-CoA-carboxylase] ligase: AYR62_11825.
* Biotinyl-5'-AMP => Holo-[carboxylase]. Biotinyl-5'-AMP + Apo-[carboxylase] <=> AMP + Holo-[carboxylase] (R05145, EC 6.3.4.15). Catalysed by BirA family transcriptional regulator, biotin operon repressor / biotin---[acetyl-CoA-carboxylase] ligase: AYR62_11825.
